Target: Klhdc8a
Organism: Rattus norvegicus (translated from human by orthology)
Evidence: text mining, prediction, high-throughput screens or automatic expansion of pathway diagrams; not curated as such by hand
Identifier: F2Z3R0

Text-mined or predicted regulation:
Transcription factors without a cited paper, each regulates transcription of Klhdc8a: A0A8I5ZMQ8, Egr1, Foxa1 [PAZAR, DoRothEA confidence D]